Lipid A biosynthesis in Candidatus Lokiarchaeum ossiferum

Genome GCA_025839675.1 (Asgardarchaeota); 2 of 9 orthologous groups present.

- LpxD, UDP-3-O-[3-hydroxymyristoyl] glucosamine N-acyltransferase (COG1044; EC 2.3.1.191): NEF87_003613 (UYP47328.1, 215 aa)
  a UDP-3-O-[(3R)-3-hydroxyacyl]-alpha-D-glucosamine + a (3R)-hydroxyacyl-[ACP] = a UDP-2-N,3-O-bis[(3R)-3-hydroxyacyl]-alpha-D-glucosamine + holo-[ACP] + H(+)
- LpxP, Palmitoleoyl-ACP: Kdo2-lipid-IV acyltransferase (COG1560; EC 2.3.1.242): NEF87_000587 (UYP44302.1, 439 aa), NEF87_000737 (UYP44452.1, 466 aa), NEF87_000964 (UYP44679.1, 557 aa), NEF87_002959 (UYP46674.1, 452 aa), NEF87_003567 (UYP47282.1, 489 aa)
  (9Z)-hexadecenoyl-[ACP] + alpha-Kdo-(2->4)-alpha-Kdo-(2->6)-lipid IVA (E. coli) = (9Z)-hexadecenoyl-(Kdo)2-lipid IVA (E. coli) + holo-[ACP]
Not found in this genome: LpxA (COG1043), LpxC (COG0774), LpxB (COG0763), LpxK (COG1663), KdsA (COG2877), KdsB (COG1212), KdtA (COG1519)
